A KEGG organism pathway
Organism: Sphingobium indicum UT26S (Prokaryotes > Bacteria > Alphaproteobacteria > Sphingobium)
Genes are placed on KEGG's reference pathway by orthology. The organism may not use every step.

Reactions
- UDP-N-acetyl-alpha-D-glucosamine => UDP-N-acetyl-3-(1-carboxyvinyl)-D-glucosamine. Phosphoenolpyruvate + UDP-N-acetyl-alpha-D-glucosamine <=> UDP-N-acetyl-3-(1-carboxyvinyl)-D-glucosamine + Orthophosphate (R00660, EC 2.5.1.7). Catalysed by UDP-N-acetylglucosamine 1-carboxyvinyltransferase: murA (SJA_C1-07980).
- UDP-N-acetyl-3-(1-carboxyvinyl)-D-glucosamine => UDP-N-acetylmuramate. UDP-N-acetylmuramate + NAD+ <=> UDP-N-acetyl-3-(1-carboxyvinyl)-D-glucosamine + NADH + H+ (R03191, EC 1.3.1.98). Catalysed by UDP-N-acetylmuramate dehydrogenase: murB (SJA_C1-27890).
- UDP-N-acetylmuramate => UDP-N-acetylmuramoyl-L-alanine. ATP + UDP-N-acetylmuramate + L-Alanine <=> ADP + Orthophosphate + UDP-N-acetylmuramoyl-L-alanine (R03193, EC 6.3.2.8). Catalysed by UDP-N-acetylmuramate--alanine ligase: murC (SJA_C1-27910).
- UDP-N-acetylmuramoyl-L-alanine => UDP-N-acetylmuramoyl-L-alanyl-D-glutamate. ATP + UDP-N-acetylmuramoyl-L-alanine + D-Glutamate <=> ADP + Orthophosphate + UDP-N-acetylmuramoyl-L-alanyl-D-glutamate (R02783, EC 6.3.2.9). Catalysed by UDP-N-acetylmuramoylalanine--D-glutamate ligase: murD (SJA_C1-27950).
- UDP-N-acetylmuramoyl-L-alanyl-gamma-D-glutamyl-L-lysine + D-Alanyl-D-alanine => UDPMurNAc(oyl-L-Ala-D-gamma-Glu-L-Lys-D-Ala-D-Ala). ATP + UDP-N-acetylmuramoyl-L-alanyl-gamma-D-glutamyl-L-lysine + D-Alanyl-D-alanine <=> ADP + Orthophosphate + UDPMurNAc(oyl-L-Ala-D-gamma-Glu-L-Lys-D-Ala-D-Ala) (R04573, EC 6.3.2.10). Catalysed by UDP-N-acetylmuramoyl-tripeptide--D-alanyl-D-alanine ligase: murF (SJA_C1-27970).
- UDPMurNAc(oyl-L-Ala-D-gamma-Glu-L-Lys-D-Ala-D-Ala) + di-trans,poly-cis-Undecaprenyl phosphate => MurAc(oyl-L-Ala-D-gamma-Glu-L-Lys-D-Ala-D-Ala)-diphospho-undecaprenol. UDPMurNAc(oyl-L-Ala-D-gamma-Glu-L-Lys-D-Ala-D-Ala) + di-trans,poly-cis-Undecaprenyl phosphate <=> UMP + MurAc(oyl-L-Ala-D-gamma-Glu-L-Lys-D-Ala-D-Ala)-diphospho-undecaprenol (R05629, EC 2.7.8.13). Catalysed by phospho-N-acetylmuramoyl-pentapeptide-transferase: mraY (SJA_C1-27960).
- MurAc(oyl-L-Ala-D-gamma-Glu-L-Lys-D-Ala-D-Ala)-diphospho-undecaprenol => Undecaprenyl-diphospho-N-acetylmuramoyl-(N-acetylglucosamine)-L-alanyl-gamma-D-glutamyl-L-lysyl-D-alanyl-D-alanine. MurAc(oyl-L-Ala-D-gamma-Glu-L-Lys-D-Ala-D-Ala)-diphospho-undecaprenol + UDP-N-acetyl-alpha-D-glucosamine <=> Undecaprenyl-diphospho-N-acetylmuramoyl-(N-acetylglucosamine)-L-alanyl-gamma-D-glutamyl-L-lysyl-D-alanyl-D-alanine + UDP (R05662, EC 2.4.1.227). Catalysed by UDP-N-acetylglucosamine--N-acetylmuramyl-(pentapeptide) pyrophosphoryl-undecaprenol N-acetylglucosamine transferase: murG (SJA_C1-27930).
- UDP-N-acetylmuramoyl-L-alanyl-D-glutamate => UDP-N-acetylmuramoyl-L-alanyl-gamma-D-glutamyl-meso-2,6-diaminopimelate. ATP + UDP-N-acetylmuramoyl-L-alanyl-D-glutamate + meso-2,6-Diaminoheptanedioate <=> ADP + Orthophosphate + UDP-N-acetylmuramoyl-L-alanyl-gamma-D-glutamyl-meso-2,6-diaminopimelate (R02788, EC 6.3.2.13). Catalysed by UDP-N-acetylmuramoyl-L-alanyl-D-glutamate--2,6-diaminopimelate ligase: murE (SJA_C1-27980).
- UDP-N-acetylmuramoyl-L-alanyl-gamma-D-glutamyl-meso-2,6-diaminopimelate + D-Alanyl-D-alanine => UDP-N-acetylmuramoyl-L-alanyl-D-glutamyl-6-carboxy-L-lysyl-D-alanyl-D-alanine. ATP + UDP-N-acetylmuramoyl-L-alanyl-gamma-D-glutamyl-meso-2,6-diaminopimelate + D-Alanyl-D-alanine <=> ADP + Orthophosphate + UDP-N-acetylmuramoyl-L-alanyl-D-glutamyl-6-carboxy-L-lysyl-D-alanyl-D-alanine (R04617, EC 6.3.2.10). Catalysed by UDP-N-acetylmuramoyl-tripeptide--D-alanyl-D-alanine ligase: murF.
- UDP-N-acetylmuramoyl-L-alanyl-D-glutamyl-6-carboxy-L-lysyl-D-alanyl-D-alanine + di-trans,poly-cis-Undecaprenyl phosphate => Undecaprenyl-diphospho-N-acetylmuramoyl-L-alanyl-D-glutamyl-meso-2,6-diaminopimeloyl-D-alanyl-D-alanine. UDP-N-acetylmuramoyl-L-alanyl-D-glutamyl-6-carboxy-L-lysyl-D-alanyl-D-alanine + di-trans,poly-cis-Undecaprenyl phosphate <=> UMP + Undecaprenyl-diphospho-N-acetylmuramoyl-L-alanyl-D-glutamyl-meso-2,6-diaminopimeloyl-D-alanyl-D-alanine (R05630, EC 2.7.8.13). Catalysed by phospho-N-acetylmuramoyl-pentapeptide-transferase: mraY.
- Undecaprenyl-diphospho-N-acetylmuramoyl-L-alanyl-D-glutamyl-meso-2,6-diaminopimeloyl-D-alanyl-D-alanine => Undecaprenyl-diphospho-N-acetylmuramoyl-(N-acetylglucosamine)-L-alanyl-D-glutamyl-meso-2,6-diaminopimeloyl-D-alanyl-D-alanine. Undecaprenyl-diphospho-N-acetylmuramoyl-L-alanyl-D-glutamyl-meso-2,6-diaminopimeloyl-D-alanyl-D-alanine + UDP-N-acetyl-alpha-D-glucosamine <=> Undecaprenyl-diphospho-N-acetylmuramoyl-(N-acetylglucosamine)-L-alanyl-D-glutamyl-meso-2,6-diaminopimeloyl-D-alanyl-D-alanine + UDP (R05032, EC 2.4.1.227). Catalysed by UDP-N-acetylglucosamine--N-acetylmuramyl-(pentapeptide) pyrophosphoryl-undecaprenol N-acetylglucosamine transferase: murG.
- UDP-N-acetyl-3-(1-carboxyvinyl)-D-glucosamine => UDP-N-acetylmuramate. UDP-N-acetylmuramate + NADP+ <=> UDP-N-acetyl-3-(1-carboxyvinyl)-D-glucosamine + NADPH + H+ (R03192, EC 1.3.1.98). Catalysed by UDP-N-acetylmuramate dehydrogenase: murB.
- D-Alanine <=> D-Alanyl-D-alanine. ATP + 2 D-Alanine <=> ADP + Orthophosphate + D-Alanyl-D-alanine (R01150, EC 6.3.2.4). Catalysed by D-alanine-D-alanine ligase: ddlA (SJA_C1-27880).
- trans,trans-Farnesyl diphosphate => di-trans,poly-cis-Undecaprenyl diphosphate. trans,trans-Farnesyl diphosphate + 8 Isopentenyl diphosphate <=> di-trans,poly-cis-Undecaprenyl diphosphate + 8 Diphosphate (R06447, EC 2.5.1.31). Catalysed by undecaprenyl diphosphate synthase: uppS (SJA_C1-24120).
- di-trans,poly-cis-Undecaprenyl diphosphate => di-trans,poly-cis-Undecaprenyl phosphate. di-trans,poly-cis-Undecaprenyl diphosphate + H2O <=> di-trans,poly-cis-Undecaprenyl phosphate + Orthophosphate (R05627, EC 3.6.1.27). Catalysed by undecaprenyl-diphosphatase: bacA (SJA_C1-02430).

Other genes on the map
- mtgA (SJA_C1-19430): monofunctional biosynthetic peptidoglycan transglycosylase [K03814; EC 2.4.99.28]
- pbp (SJA_C1-00380): penicillin-binding protein [K05366; EC 2.4.99.28, 3.4.16.4]
- mrcA (SJA_C1-07680): penicillin binding protein 1A [K05366; EC 2.4.99.28, 3.4.16.4]
- pbp (SJA_C1-22810): penicillin-binding protein [K05366; EC 2.4.99.28, 3.4.16.4]
- mrdA (SJA_C1-17960): penicillin binding protein 2 [K05515; EC 3.4.16.4]
- ftsI (SJA_C1-27990): cell division protein FtsI [K03587; EC 3.4.16.4]
- dacA (SJA_C1-16590): D-alanyl-D-alanine carboxypeptidase [K07258; EC 3.4.16.4]

The pathway described above: Peptidoglycan biosynthesis - Sphingobium indicum UT26S
KEGG pathway sjp00550
Class: Metabolism > Glycan biosynthesis and metabolism
